293424.6 (emmamglass/bacterialvaginosis_interactions): Starch and sucrose metabolism
Organism: uncultured Gardnerella sp.
9 reactions and 13 genes.
The model file names no subsystems; reactions are grouped by the subsystem or pathway that their identifiers have in BiGG, VMH, KEGG or MetaCyc, so a group may be only a fragment of its pathway.
Gene identifiers with a prefix, such as gva:HMPREF0424_1332, appear to be sequence matches in KEGG and can belong to other species.

- Brachiose + H2O ⇌ beta-D-Glucose + ALPHA-D-GLUCOSE in the cytosol. Isomaltose 6-alpha-D-glucanohydrolase (EC 3.2.1.10), encoded by gva:HMPREF0424_1332.
- CELB + H2O ⇌ 2 beta-D-Glucose in the cytosol. Cellobiose Glucohydrolase (EC 3.2.1.21), encoded by now:GBF35_11770.
- H2O + Maltose ⇌ 2 ALPHA-D-GLUCOSE in the cytosol. maltose glucohydrolase (EC 3.2.1.20), encoded by psn:Pedsa_0519.
- H2O + Sucrose ⇌ FRUCTOSE + ALPHA-D-GLUCOSE in the cytosol. R06088 (EC 3.2.1.20, 3.2.1.26, 3.2.1.48), encoded by psn:Pedsa_0519.
- ATP + FRUCTOSE ⇌ ADP + H+ + 6-O-phosphonato-beta-D-fructofuranose in the cytosol. Hexokinase (EC 2.7.1.1, 2.7.1.4), encoded by gvh:HMPREF9231_0350.
- D-Glucoside + H2O ⇌ ROH + D-Glucose in the cytosol. D-Glucoside glucohydrolase (EC 3.2.1.21), encoded by now:GBF35_11770.
- Amylose + Glucose-1-phosphate ⇌ Starch + Phosphate in the cytosol. 1,4-alpha-D-Glucan:orthophosphate alpha-D-glucosyltransferase (EC 2.4.1.1), encoded by gvg:HMPREF0421_21288 or gva:HMPREF0424_0023 or gva:HMPREF0424_1298 or gvg:HMPREF0421_21227 or gva:HMPREF0424_1299 or gvh:HMPREF9231_0306 or gva:HMPREF0424_0610.
- Maltose ⇌ TRHL in the cytosol. Maltose alpha-D-glucosylmutase (EC 5.4.99.16), encoded by gvg:HMPREF0421_20243.
- beta-D-Glucose 1-phosphate ⇌ beta-D-Glucose 6-phosphate in the cytosol. beta-D-Glucose 1-phosphate 1,6-phosphomutase (EC 5.4.2.6), encoded by marf:CJ739_3862.

Genes: gva:HMPREF0424_1332, now:GBF35_11770, gvg:HMPREF0421_21288, gva:HMPREF0424_0023, gva:HMPREF0424_1298, gvg:HMPREF0421_21227, gva:HMPREF0424_1299, gvh:HMPREF9231_0306, gva:HMPREF0424_0610, gvg:HMPREF0421_20243, psn:Pedsa_0519, marf:CJ739_3862, gvh:HMPREF9231_0350